palmitoleate biosynthesis II (plants and bacteria)

Organism: Calotropis gigantea
Source: CgiganteaCyc enzyme list, placed on PMN pathways by enzyme name (computationally predicted pathway/genome database)

Reactions in order:
1. a palmitoyl-[acp] + 2 reduced ferredoxin [iron-sulfur] cluster + dioxygen + 2 H+ => a palmitoleoyl-[acp] + 2 oxidized ferredoxin [iron-sulfur] cluster + 2 H2O (EC 1.14.19.2; RXN-8389)
   enzyme: stearoyl-[acp] 9-desaturase, encoded by CAL_G007548, CAL_G007547
2. a palmitoleoyl-[acp] + H2O => palmitoleate + a soluble [acyl-carrier protein] + H+ (EC 3.1.2.14; RXN-9550; location: periplasm (sensu Gram-negative Bacteria), cytosol)
   enzyme: palmitoleoyl-[acp] thioesterase, encoded by CAL_G017371

Genes (3): CAL_G007548, CAL_G007547, CAL_G017371

Identifier: PWY-5366
Synonyms: palmitoleic acid biosynthesis
Pathway class: Palmitoleate Biosynthesis
Linked pathways: a palmitoyl-[acp] -> palmitate biosynthesis II (bacteria and plants)
Evidence in the reference record: experimental
References: PMID 1455229

Summary (from the reference record of this pathway):
Oleic acid (18:1Δ9) is the most commonly found mono-unsaturated fatty acids in plant oils. However a number of novel mono-unsaturated fatty acid species are naturally accumulated in some plants. Palmitoleic acid (16:1Δ9) composes from 10% to 65% of the seed oil of several species. Palmitoleic acid is derived from 16:0-ACP by an acyl-ACP delta9 desaturase found in milkweed.
